Pathway: Biosynthesis of vancomycin group antibiotics - Lysinibacter sp. HNR
KEGG pathway lyh01055
Organism: Lysinibacter sp. HNR (Prokaryotes > Bacteria > Actinomycetota > Lysinibacter)
Derived from the reference map by orthology, which does not show that the pathway is active here.
Only part of this genome's gene assignments is listed here.
Class: Metabolism > Metabolism of terpenoids and polyketides

Reactions:
- dTDP-glucose => dTDP-4-oxo-6-deoxy-D-glucose. dTDP-glucose <=> dTDP-4-oxo-6-deoxy-D-glucose + H2O (R06513, EC 4.2.1.46). Catalysed by dTDP-glucose 4,6-dehydratase: rfbB (FrondiHNR_03835).
